Organism: Polymorphospora rubra NBRC 101157, genome GCF_018324255.1 (Actinomycetota); 7 of 11 orthologous groups of one pathway present.

- ThiC, 4-amino-2-methyl-5-hydroxymethylpyrimidine (HMP) synthase ThiC (COG0422; EC 4.1.99.17): Prubr_RS07625 (WP_212822953.1, 527 aa)
- ThiD, Hydroxymethylpyrimidine/phosphomethylpyrimidine kinase (COG0351; EC 2.7.1.49;EC 2.7.4.7): Prubr_RS11055 (WP_246568546.1, 295 aa)
- ThiS, Sulfur carrier protein ThiS (COG2104): Prubr_RS07640 (WP_212827692.1, 66 aa)
- ThiE, Thiamine monophosphate synthase (COG0352; EC 2.5.1.3): Prubr_RS07630 (WP_212822960.1, 215 aa), Prubr_RS07650 (WP_212822965.1, 210 aa)
- ThiG, Thiazole synthase ThiGH, ThiG subunit (COG2022; EC 2.8.1.10): Prubr_RS07635 (WP_212827701.1, 260 aa)
- ThiH, 2-iminoacetate synthase ThiH (COG1060; EC 4.1.99.19): Prubr_RS06735 (WP_212822631.1, 839 aa), Prubr_RS10730 (WP_212824498.1, 395 aa), Prubr_RS10840 (WP_212824540.1, 389 aa)
- ThiL, Thiamine monophosphate kinase (COG0611; EC 2.7.4.16): Prubr_RS19310 (WP_212816350.1, 312 aa)
Not found in this genome: ThiI (COG0301), ThiM (COG2145), ThiN (COG1564), ThiR (COG1992)

Pathway or system: Thiamine biosynthesis.
